# Secondary metabolism > terpenoids > carotenoid biosynthesis

Organism: Helianthus annuus
Source: MapMan bin assignment (PLAZA 5.0)

Secondary metabolism > terpenoids > carotenoid biosynthesis > carotenes (10):
HanXRQChr09g0260001, HanXRQChr12g0384141, HanXRQChr02g0056821, HanXRQChr11g0332761, HanXRQChr14g0445461, HanXRQChr03g0060261, HanXRQChr12g0365671, HanXRQChr08g0230681, HanXRQChr10g0293961, HanXRQChr15g0497361

Secondary metabolism > terpenoids > carotenoid biosynthesis > xanthophylls (12):
HanXRQChr01g0025791, HanXRQChr01g0028241, HanXRQChr04g0117341, HanXRQChr08g0210391, HanXRQChr08g0210441, HanXRQChr12g0363371, HanXRQChr12g0376541, HanXRQChr12g0378831, HanXRQChr13g0406621, HanXRQChr15g0471501, HanXRQChr15g0494071, HanXRQChr17g0559051

Secondary metabolism > terpenoids > carotenoid biosynthesis > apocarotenoids (8):
HanXRQChr08g0227631, HanXRQChr09g0254251, HanXRQChr13g0399061, HanXRQChr13g0401881, HanXRQChr16g0524461, HanXRQChr16g0531971, HanXRQChr17g0538671, HanXRQChr17g0562991

Identifier: 9.1.6
Parent bin: Secondary metabolism > terpenoids
Child terms with annotated genes: Secondary metabolism > terpenoids > carotenoid biosynthesis > carotenes (10); Secondary metabolism > terpenoids > carotenoid biosynthesis > xanthophylls (12); Secondary metabolism > terpenoids > carotenoid biosynthesis > apocarotenoids (8)
